Hypericibacter-adhaerens (paromita98/RECONSTRUCTION-OF-GENOME-SCALE-METABOLIC-MODEL): mevalonate degradation
Organism: Hypericibacter adhaerens
3 reactions and 2 genes.

- HMG-CoA => Acetyl-CoA + Acetoacetate in the cytosol. (S)-3-hydroxy-3-methylglutaryl-CoA acetoacetate-lyase (acetyl-CoA-forming) (EC 4.1.3.4), encoded by NZ_CP042582_1_2126001_2126873. KEGG R01360; MetaNetX MNXR106950.
- 2 H+ + 2 NADH + HMG-CoA => 2 NAD + CoA + Mevalonic acid in the cytosol. (R)-Mevalonate:NAD+ oxidoreductase (CoA-acetylating) (EC 1.1.1.88), encoded by NZ_CP042582_1_617449_616190. KEGG R02081; MetaNetX MNXR107303.
- 3-Hydroxy-3-(4-methylpent-3-en-1-yl)glutaryl-CoA <=> Acetate + 7-Methyl-3-oxo-6-octenoyl-CoA in the cytosol. 3-hydroxy-3-(4-methylpent-3-en-1-yl)glutaryl-CoA acetate-lyase (7-methyl-3-oxooct-6-enoyl-CoA-forming) (EC 4.1.3.4), encoded by NZ_CP042582_1_2126001_2126873. KEGG R08090; MetaNetX MNXR111669.

Genes: NZ_CP042582_1_2126001_2126873, NZ_CP042582_1_617449_616190